TRNA-queuosine biosynthesis in Granulibacter bethesdensis CGDNIH1

Class: tRNA modification. Proteins placed by automatic annotation (unreviewed entries).

Member: S-adenosylmethionine:tRNA ribosyltransferase-isomerase (EC 2.4.99.17). Genes: queA (GbCGDNIH1_0289, Q0BVG5)
  7-aminomethyl-7-carbaguanosine(34) in tRNA + S-adenosyl-L-methionine = epoxyqueuosine(34) in tRNA + adenine + L-methionine + 2 H(+) [RHEA:32155]
Member: epoxyqueuosine reductase (EC 1.17.99.6). Genes: queG (GbCGDNIH1_0295, Q0BVF9)
  epoxyqueuosine(34) in tRNA + AH2 = queuosine(34) in tRNA + A + H2O [RHEA:32159]
